Galactose metabolism in Quercus lobata

Class: Carbohydrate metabolism. Proteins placed by automatic annotation (unreviewed entries).

Member: UDP-glucose 4-epimerase (EC 5.1.3.2). Genes: LOC115975279 (A0A7N2QYW6), LOC115972595 (A0A7N2REJ0)
  UDP-alpha-D-glucose = UDP-alpha-D-galactose [RHEA:22168]
